Hexose metabolism in Pelagibacterium luteolum

Class: Carbohydrate metabolism. Proteins placed by automatic annotation (unreviewed entries).

Member: aldose 1-epimerase (EC 5.1.3.3). Genes: SAMN04487974_101325 (A0A1G7S5Z9), SAMN04487974_11376 (A0A1G7YE85)
  alpha-D-glucose = beta-D-glucose [RHEA:10264]
